Receptor: erbb3a
Organism: Danio rerio

Ligands in cell-cell communication lists:
1. nrg1: listed by CellChatDB, ConnectomeDB2025; NRG signalling; secreted signaling; KEGG: mmu04012; inferred from the human pair; PMID 10214951, 10348342, 10995872, 11555649, 22891299, 24036211, 7514177, 7592681, 8702572, 9565587
2. nrg2a: listed by CellChatDB, ConnectomeDB2025; NRG signalling; secreted signaling; KEGG: mmu04012; inferred from the human pair; PMID 9168114, 9168115
3. btc: listed by ConnectomeDB2025; inferred from the human pair; PMID 9312020
4. egf: listed by ConnectomeDB2025; inferred from the human pair; PMID 12093292
5. hbegfa: listed by ConnectomeDB2025; inferred from the human pair; PMID 8626392
6. icn: listed by ConnectomeDB2025; inferred from the human pair; PMID 30083275
7. l1camb: listed by ConnectomeDB2025; inferred from the human pair; PMID 22815787
8. nrg2b: listed by CellChatDB; NRG signalling; secreted signaling; KEGG: mmu04012
9. nrg3b: listed by ConnectomeDB2025; inferred from the human pair; PMID 9772300